Pathway: Nucleotide excision repair - Mycoplasma haemofelis Langford 1
KEGG pathway mha03420
Organism: Mycoplasma haemofelis Langford 1 (Prokaryotes > Bacteria > Mycoplasmatota > Mycoplasma)
Genes are placed on KEGG's reference pathway by orthology. The organism may not use every step.
Only part of this genome's gene assignments is listed here.
Class: Genetic Information Processing > Replication and repair

## Genes
* ligA (HF1_00820): DNA ligase (NAD+) [K01972; EC 6.5.1.2]
* uvrD (HF1_06870): ATP-dependent DNA helicase UvrD/PcrA/SRS2 [K03657; EC 5.6.2.4]
* uvrD (HF1_12780): ATP-dependent DNA helicase UvrD/PcrA/SRS2 [K03657; EC 5.6.2.4]
* uvrD (HF1_14200): ATP-dependent DNA helicase UvrD/PcrA/SRS2 [K03657; EC 5.6.2.4]
